Pathway: Tryptophan metabolism - Bacteroides zhangwenhongii
KEGG pathway bza00380
Organism: Bacteroides zhangwenhongii (Prokaryotes > Bacteria > Bacteroidota > Bacteroides)
The steps and any description are KEGG's general ones. This genome's genes are matched to them by orthology.
Only part of this genome's gene assignments is listed here.
Class: Metabolism > Amino acid metabolism

[Reactions]
* 2-Oxoadipate => Glutaryl-CoA. 2-Oxoadipate + CoA + NAD+ <=> Glutaryl-CoA + CO2 + NADH + H+ (R01933, EC 1.2.1.-). Catalysed by dihydrolipoyl dehydrogenase: lpdA (ACNOHN_04365), lpdA (ACNOHN_20915).
